Lysine degradation in Corynebacterium afermentans subsp. lipophilum
Subsystem of 144184.3 (emmamglass/ProbioticsAndWomensHealth), a genome-scale metabolic model of Corynebacterium afermentans subsp. lipophilum. It holds 3 reactions and 4 genes.
The model file names no subsystems; reactions are grouped by the subsystem or pathway that their identifiers have in BiGG, VMH, KEGG or MetaCyc, so a group may be only a fragment of its pathway.
Identifiers like cii:CIMIT_03170 are KEGG genes, often of other species, which seem to stand in for this genome's matching genes.

- 5-Oxopentanoate + H2O + NAD ⇌ Glutarate + NADH + 2 H+ in the cytosol. glutarate-semialdehyde:NAD+ oxidoreductase (EC 1.2.1.20), encoded by cii:CIMIT_03170 or cuv:CUREI_08310 or cuv:CUREI_07290.
- L-Pipecolate + NAD ⇌ delta1-Piperideine-2-carboxylate + NADH + H+ in the cytosol. L-Pipecolate:NAD+ 2-oxidoreductase (EC 1.5.1.1, 1.5.1.21), encoded by aaq:AOC05_16100.
- NADP + L-Pipecolate ⇌ NADPH + H+ + delta1-Piperideine-2-carboxylate in the cytosol. L-Pipecolate:NADP+ 2-oxidoreductase (EC 1.5.1.1, 1.5.1.21), encoded by aaq:AOC05_16100.